Gluconeogenesis in Seriola dumerili

Class: Carbohydrate biosynthesis. Proteins placed by automatic annotation (unreviewed entries).

Member: phosphoenolpyruvate carboxykinase (GTP) (EC 4.1.1.32). Genes: ENSSDUG00000006237.1 (A0A3B4TQJ5)
  oxaloacetate + GTP = phosphoenolpyruvate + GDP + CO2 [RHEA:10388]
  L-seryl-[protein] + GTP = O-phospho-L-seryl-[protein] + GDP + H(+) [RHEA:64020]
Member: fructose-bisphosphatase (EC 3.1.3.11). Genes: ENSSDUG00000002339.1 (A0A3B4TAE8), ENSSDUG00000020051.1 (A0A3B4VA91)
  beta-D-fructose 1,6-bisphosphate + H2O = beta-D-fructose 6-phosphate + phosphate [RHEA:11064]
Member: glucose-6-phosphatase (EC 3.1.3.9). Genes: ENSSDUG00000011228.1 (A0A3B4UB56)
  D-glucose 6-phosphate + H2O = D-glucose + phosphate [RHEA:16689]
Member: triose-phosphate isomerase (EC 5.3.1.1); methylglyoxal synthase (EC 4.2.3.3). Genes: ENSSDUG00000002818.1 (A0A3B4TCG0), ENSSDUG00000013070.1 (A0A3B4UI49)
  D-glyceraldehyde 3-phosphate = dihydroxyacetone phosphate [RHEA:18585]
  dihydroxyacetone phosphate = methylglyoxal + phosphate [RHEA:17937]
Member: pyruvate carboxylase (EC 6.4.1.1). Genes: ENSSDUG00000020952.1 (A0A3B4VE19)
  hydrogencarbonate + pyruvate + ATP = oxaloacetate + ADP + phosphate + H(+) [RHEA:20844]
Other members. Genes: ENSSDUG00000011104.1 (A0A3B4UAG4), ENSSDUG00000012692.1 (A0A3B4UGN1), ENSSDUG00000019577.1 (A0A3B4VAR5), ENSSDUG00000018164.1 (A0A3B4VAX5), ENSSDUG00000020952.1 (A0A3B4VH88)
